Exopolysaccharide biosynthesis - Proteus vulgaris
KEGG pathway pvg00543
Organism: Proteus vulgaris (Prokaryotes > Bacteria > Enterobacteria > Proteus)
Projected from a reference pathway through KEGG orthologs, so not all of it need apply to this organism.
Class: Metabolism > Glycan biosynthesis and metabolism

Extracellular polysaccharides or exopolysaccharides (EPS) are diverse macromolecules synthesized by microorganisms and secreted into the surrounding environment. Major parts of biofilms for bacterial communities are formed by exopolysaccharides, such as colonic acid, alginate, Psl polysaccharide, poly-N-acetyl-glucosamine and vibrio polysaccharide. Other examples of EPSs include amylovoran and stewartan in plant-pathogenic bacteria, as well as industrially used xanthan.

## Genes
- CRN77_03075: UDP-N-acetylglucosamine--undecaprenyl-phosphate N-acetylglucosaminephosphotransferase [K02851; EC 2.7.8.33, 2.7.8.35]
- CRN77_03020: lipopolysaccharide N-acetylmannosaminouronosyltransferase [K02852; EC 2.4.1.180]
- CRN77_03030: TDP-N-acetylfucosamine:lipid II N-acetylfucosaminyltransferase [K12582; EC 2.4.1.325]
- CRN77_03780: serine O-acetyltransferase [K00640; EC 2.3.1.30]
- CRN77_03775: serine acetyltransferase [K00640; EC 2.3.1.30]
